Ketone body metabolism

Organism: Saccharomyces cerevisiae
Source: Reactome R-SCE-74182; GO: obsolete ketone body metabolic process (GO:1902224)

Inferred computationally, by protein orthology, from the curated human pathway; names of forms and residue numbers follow that pathway's proteins.

References, PMID: 21479626

Part of: Metabolism of lipids
Sub-pathways:
- Synthesis of Ketone Bodies

Participating genes (sub-pathways included) (1): ERG13